# Photosynthesis > calvin cycle > triosephosphate isomerase

Organism: Lotus japonicus
Source: MapMan bin assignment (MapMan store resource 543)

Genes assigned to this bin (1):
- lotjagi1g1v0686000

Identifier: 1.2.4
Parent bin: Photosynthesis > calvin cycle
